phaeogem Ectocarpus subulatus: cholesterol biosynthesis III (via desmosterol)
Organism: Ectocarpus subulatus
3 reactions and 5 genes.

1. RXN-11887
   5α-cholesta-7,24-dien-3β-ol + 2 a ferrocytochrome b5 + dioxygen + 2 H+ => 7-dehydrodesmosterol + 2 a ferricytochrome b5 + 2 H2O  (cytosol)
   Genes: (EsuBft315_8) or (EsuBft81_13)

2. RXN66-27
   7-dehydrodesmosterol + NADPH + H+ => desmosterol + NADP+  (cytosol)
   Genes: (EsuBft159_13) or (EsuBft76_5)

3. cholestenol delta-isomerase (RXN66-320)
   5α-cholesta-7,24-dien-3β-ol <=> zymosterol  (cytosol)
   Genes: EsuBft122_14

Genes: EsuBft315_8, EsuBft81_13, EsuBft159_13, EsuBft76_5, EsuBft122_14